Organism: Nitrosopumilus zosterae. Proteins placed by automatic annotation (unreviewed entries).

Sub-pathway: L-glutamate from L-proline
Step 1 of 2: proline dehydrogenase (EC 1.5.5.2). Genes: fadM (NZNM25_10190, A0A2S2KRZ8)
  L-proline + a quinone = (S)-1-pyrroline-5-carboxylate + a quinol + H(+) [RHEA:23784]

Pathway: L-proline degradation into L-glutamate (amino-acid degradation) in Nitrosopumilus zosterae.
